Clusters of the STRING functional association network
Organism: Porphyromonas gulae
Each line gives the genes, then the name.

HR09_01070, HR09_06235, HR09_06240, HR09_06245, HR09_08485, HR09_08495, HR09_08500, HR09_08505 -> Mixed, incl. MetI-like superfamily, and ABC transporter, BtuC-like
HR09_05190, HR09_05195, HR09_05200, HR09_05205, fbp -> Mixed, incl. PdaC/RsiV-like superfamily, and RmlC-like cupin domain superfamily
HR09_03910, HR09_03915, HR09_03920, HR09_03925, HR09_03930, HR09_03935, HR09_03940, HR09_03945, HR09_03950, HR09_10600, HR09_10605, HR09_10610, HR09_10615, HR09_10620 -> Mixed, incl. Heavy-metal-associated domain, and Phosphotyrosine protein phosphatase I
HR09_03915, HR09_03920, HR09_03925, HR09_03930, HR09_03935, HR09_03940 -> Mixed, incl. Cytochrome complex assembly, and Phosphotyrosine protein phosphatase I
HR09_10600, HR09_10605, HR09_10610, HR09_10615, HR09_10620 -> Heavy-metal-associated domain, and MatE
HR09_08330, HR09_08335, HR09_08340, HR09_08345, HR09_08350 -> Peptidyl-prolyl cis-trans isomerase, FKBP-type, N-terminal, and Peptidase C10 family
HR09_01910, HR09_01915, HR09_01920, nhaA, HR09_01935, HR09_01940, HR09_01945, HR09_04885, HR09_06190, HR09_06195, HR09_06200, HR09_06205, HR09_09655, HR09_09855 -> Mixed, incl. Horizontal gene transfer, and Lipid degradation
HR09_01910, HR09_01915, HR09_01920, nhaA, HR09_01935, HR09_01940, HR09_01945 -> Mixed, incl. Lipid degradation, and Fimbrial subunit protein, C-terminal
hisS, glnS, cysS, pheT, gltX, argS, HR09_05970, pheS, leuS, valS, asnS, proS, ileS, aspS, metG, lysS -> tRNA aminoacylation
HR09_04885, HR09_06190, HR09_06195, HR09_06200, HR09_06205, HR09_09655, HR09_09855 -> Mixed, incl. Horizontal gene transfer, and Subunit ChlI of Mg-chelatase
HR09_00090, HR09_00615, HR09_00635, HR09_00650, HR09_01255, HR09_01260, HR09_01695, HR09_01705, HR09_01710, HR09_01760, HR09_01970, HR09_03585, HR09_03590, HR09_04655, HR09_04660, HR09_05105, HR09_05110, HR09_06290, HR09_06605, HR09_06610, HR09_07145, HR09_07165, HR09_07170, HR09_07175, HR09_07240, cutC, HR09_08380, HR09_09375, HR09_09400, HR09_10015, HR09_10020, HR09_10025, HR09_10030 -> Mixed, incl. Other glycan degradation, and Glycosyl hydrolase family 92
HR09_00090, HR09_00615, HR09_01695, HR09_01760, HR09_01970, HR09_03585, HR09_03590, HR09_04655, HR09_04660, HR09_05105, HR09_05110, HR09_06290, HR09_07165, HR09_07170, HR09_07175, HR09_07240, cutC, HR09_08380 -> Other glycan degradation, and Glycosyl hydrolase family 92
HR09_00090, HR09_00615, HR09_01695, HR09_01760, HR09_01970, HR09_03585, HR09_03590, HR09_05105, HR09_05110, HR09_06290, HR09_07240 -> Other glycan degradation, and Glycosyl hydrolase family 92
glnS, pheT, gltX, argS, pheS, leuS, asnS, proS, ileS, metG, lysS -> tRNA aminoacylation
HR09_00615, HR09_01760, HR09_05105, HR09_05110, HR09_06290 -> Vacuole, and Galactosidase activity
HR09_00635, HR09_00650, HR09_01255, HR09_01260, HR09_06605, HR09_06610, HR09_07145, HR09_09375, HR09_09400, HR09_10015, HR09_10020, HR09_10025, HR09_10030 -> Mostly uncharacterized, incl. AAA domain, and Cation/H+ exchanger
HR09_01255, HR09_01260, HR09_10015, HR09_10020, HR09_10025, HR09_10030 -> Mixed, incl. Type I phosphodiesterase / nucleotide pyrophosphatase, and EF-G domain III/V-like
gltX, argS, leuS, ileS, metG -> Aminoacyl-tRNA synthetase, class Ia, anticodon-binding
HR09_00020, HR09_01190, HR09_01470, HR09_01475, HR09_02365, tgt, HR09_05165, tpx, HR09_05275, HR09_05285, xerC, HR09_05650, queF, HR09_06755, queA, HR09_07255, queE, HR09_08930, HR09_09295, HR09_09300, HR09_10175, HR09_10185, HR09_10190, HR09_10195, queA-2, HR09_10315, HR09_10325, queC, HR09_10530, HR09_10535 -> Mixed, incl. Queuosine metabolic process, and Metallo-dependent phosphatase-like
tgt, HR09_05165, tpx, HR09_05275, HR09_05285, xerC, queF, queA, HR09_07255, queE, HR09_10175, HR09_10185, HR09_10190, HR09_10195, queA-2, HR09_10315, HR09_10325, queC -> Mixed, incl. Queuosine metabolic process, and Peptidase U32
tgt, queF, queA, HR09_07255, queE, HR09_10175, HR09_10185, HR09_10190, HR09_10195, queA-2, HR09_10315, HR09_10325, queC -> Queuosine metabolic process, and Peptidase U32
tgt, queF, queA, HR09_07255, queE, queA-2, HR09_10325, queC -> Queuosine metabolic process
HR09_05165, tpx, HR09_05275, HR09_05285, xerC -> Mixed, incl. Antioxidant, and Peptidase U32
HR09_00020, HR09_01190, HR09_01470, HR09_01475, HR09_02365, HR09_05650, HR09_06755, HR09_08930, HR09_09295, HR09_09300, HR09_10530, HR09_10535 -> Mixed, incl. Metallo-dependent phosphatase-like, and Antiporter activity
HR09_00020, HR09_02365, HR09_05650, HR09_06755, HR09_10530, HR09_10535 -> Mixed, incl. Metallo-dependent phosphatase-like, and Dipeptidase
HR09_01190, HR09_01470, HR09_01475, HR09_08930, HR09_09295, HR09_09300 -> Mixed, incl. Xenobiotic transport, and Mechanosensitive ion channel activity
HR09_00810, HR09_01140, HR09_01145, HR09_02190, pstB, HR09_02200, HR09_02205, HR09_02210, HR09_02215, HR09_02220, HR09_03200, HR09_03205, HR09_03210, HR09_03215, HR09_03235, HR09_04825, HR09_04830, HR09_04835, HR09_09535, HR09_09540, HR09_09570 -> Mixed, incl. Phosphate ion transport, and Porin domain superfamily
HR09_01140, HR09_01145, HR09_02190, pstB, HR09_02200, HR09_02205, HR09_02210, HR09_02215, HR09_02220, HR09_03200, HR09_03205, HR09_03210, HR09_03215, HR09_03235 -> Mixed, incl. Phosphate ion transport, and Porin domain superfamily
HR09_02190, pstB, HR09_02200, HR09_02205, HR09_02210 -> Phosphate ion transport
HR09_03200, HR09_03205, HR09_03210, HR09_03215, HR09_03235 -> Mixed, incl. Outer membrane-bounded periplasmic space, and Lipoprotein
HR09_00810, HR09_04825, HR09_04830, HR09_04835, HR09_09535, HR09_09540, HR09_09570 -> Mixed, incl. Endonuclease/exonuclease/phosphatase, and Major facilitator superfamily domain
HR09_00080, HR09_02315, HR09_02320, nqrF, nqrE, nqrD, nqrC, nqrB, nqrA, HR09_03320, HR09_04395, HR09_04400, HR09_04405, HR09_04410, HR09_04415, HR09_04495, HR09_04635, HR09_04640, HR09_05320, ung, HR09_05450, HR09_06085, HR09_06090, rnfB, rnfC, rnfD, rnfG, rnfE, rnfA, HR09_06125, HR09_06130, HR09_06135, HR09_06140, HR09_06150, nth, HR09_06185, HR09_06415, HR09_08085, HR09_08510, HR09_09630 -> Mixed, incl. Translocase, and Base excision repair
HR09_00080, HR09_02315, HR09_02320, nqrF, nqrE, nqrD, nqrC, nqrB, nqrA, HR09_03320, HR09_04495, HR09_06085, HR09_06090, rnfB, rnfC, rnfD, rnfG, rnfE, rnfA, HR09_06125, HR09_06130, HR09_06135, HR09_06140, HR09_06150, HR09_06415, HR09_08085, HR09_09630 -> Mixed, incl. Translocase, and Transposase activity
HR09_00080, nqrF, nqrE, nqrD, nqrC, nqrB, nqrA, HR09_06085, HR09_06090, rnfB, rnfC, rnfD, rnfG, rnfE, rnfA, HR09_06125, HR09_06130, HR09_06135, HR09_06140, HR09_06150 -> Translocase, and Nitroreductase
HR09_00080, nqrF, nqrE, nqrD, nqrC, nqrB, nqrA, HR09_06085, HR09_06090, rnfB, rnfC, rnfD, rnfG, rnfE, rnfA -> Translocase
rnfB, rnfC, rnfD, rnfE, rnfA -> Electron transport
nqrF, nqrE, nqrD, nqrC, nqrB, nqrA -> Oxidoreductase activity, acting on NAD(P)H, quinone or similar compound as acceptor
HR09_06125, HR09_06130, HR09_06135, HR09_06140, HR09_06150 -> Nitroreductase, and Glycosyl transferase family 2
HR09_02315, HR09_02320, HR09_03320, HR09_06415, HR09_08085 -> DDE transposase sub-family, and Transposase domain (DUF772)
HR09_04395, HR09_04400, HR09_04405, HR09_04410, HR09_04415, HR09_04635, HR09_04640, HR09_05320, ung, nth, HR09_08510 -> Base excision repair, and dUTPase
